Organism: Physcomitrium patens
Source: MapMan bin assignment (MapMan store resource 542)

NAD-dependent (2):
pp3c18_15450v3.1, pp3c21_9380v3.1

NADP-dependent (6):
pp3c20_15680v3.1, pp3c23_8061v3.1, pp3c17_250v3.1, pp3c24_10620v3.1, pp3c23_8060v3.1, pp3c24_6780v3.1

MapMan bin: Cellular respiration > glycolysis > cytosolic glycolysis > glyceraldehyde 3-phosphate dehydrogenase activities
Identifier: 2.1.1.4
Parent bin: Cellular respiration > glycolysis > cytosolic glycolysis
Child terms with annotated genes: Cellular respiration > glycolysis > cytosolic glycolysis > glyceraldehyde 3-phosphate dehydrogenase activities > NAD-dependent glyceraldehyde 3-phosphate dehydrogenase (2); Cellular respiration > glycolysis > cytosolic glycolysis > glyceraldehyde 3-phosphate dehydrogenase activities > NADP-dependent glyceraldehyde 3-phosphate dehydrogenase (6)
